Cell cycle organisation > germline development > embryogenesis > regulatory factor (GEX3)
Elaeis guineensis, MapMan bin assignment (PLAZA 5.0)

Identifier: 13.7.4.2
Parent bin: Cell cycle organisation > germline development > embryogenesis

Genes assigned to this bin (1):
- p5.00_sc00008_p0211
